# Medtr5g087790 targets

Organism: Medicago truncatula
Source: PlantRegMap
Method: promoter scan with the factor's binding motif, no further support

Genes with the motif in their promoter (544):
Medtr8g042380, Medtr8g469260, Medtr2g073050, Medtr2g080250, Medtr3g070720, Medtr5g013520, Medtr3g114380, Medtr6g407100, Medtr2g072940, Medtr6g478210, Medtr1g105420, Medtr1g078420, Medtr3g031790, Medtr7g096080, Medtr7g093010, Medtr1g050505, Medtr1g029220, Medtr8g075300, Medtr3g088945, Medtr4g130460, Medtr0230s0050, Medtr4g104800, Medtr7g088330, Medtr7g107000, Medtr7g068050,
Medtr2g096190, Medtr8g018620, Medtr2g101670, Medtr1g058550, Medtr4g090580, Medtr6g033615, Medtr1g069340, Medtr3g062450, Medtr8g059170, Medtr4g010120, Medtr1g107235, Medtr7g063500, Medtr2g030660, Medtr4g027435, Medtr3g055360, Medtr8g102790, Medtr2g021820, Medtr2g028880, Medtr7g018100, Medtr2g030720, Medtr3g086550, Medtr5g026010, Medtr8g463380, Medtr2g092980, Medtr5g067815,
Medtr7g086710, Medtr4g478260, Medtr3g111530, Medtr7g094840, Medtr3g453130, Medtr3g073470, Medtr2g094160, Medtr8g067470, Medtr7g093580, Medtr5g065400, Medtr7g056103, Medtr8g073700, Medtr6g022210, Medtr4g045997, Medtr4g102220, Medtr6g071830, Medtr6g023290, Medtr8g107770, Medtr1g088420, Medtr7g100790, Medtr3g078120, Medtr3g030970, Medtr3g082510, Medtr3g094970, Medtr5g072340,
Medtr6g005600, Medtr6g407070, Medtr1g079480, Medtr4g010880, Medtr4g067110, Medtr6g407090, Medtr2g030700, Medtr5g037830, Medtr1g045900, Medtr1g027150, Medtr3g097000, Medtr1g104750, Medtr2g027895, Medtr4g078660, Medtr1686s0010, Medtr1g081540, Medtr1g077360, Medtr4g036220, Medtr1g053645, Medtr2g065450, Medtr4g124330, Medtr7g034020, Medtr1g011650, Medtr3g054230, Medtr2g437710,
Medtr5g087490, Medtr1g014300, Medtr3g020350, Medtr4g113720, Medtr3g435860, Medtr3g074270, Medtr7g016410, Medtr7g056137, Medtr1g103240, Medtr4g029500, Medtr1g105850, Medtr0632s0030, Medtr1g030720, Medtr5g089765, Medtr3g048330, Medtr8g102600, Medtr3g449640, Medtr2g022330, Medtr7g118060, Medtr1g042525, Medtr8g023640, Medtr4g093250, Medtr4g073100, Medtr2g080060, Medtr1g036350,
Medtr5g021450, Medtr7g103160, Medtr4g076960, Medtr5g084530, Medtr0572s0020, Medtr4g040440, Medtr6g452670, Medtr5g090580, Medtr4g014070, Medtr3g118190, Medtr4g061405, Medtr3g084150, Medtr6g006900, Medtr8g066480, Medtr7g078980, Medtr2g089040, Medtr3g018680, Medtr4g056170, Medtr3g462280, Medtr5g004930, Medtr3g090150, Medtr5g080020, Medtr3g076760, Medtr8g019560, Medtr6g069600,
Medtr2g046680, Medtr2g041440, Medtr8g063670, Medtr4g024660, Medtr5g057660, Medtr8g470910, Medtr8g079450, Medtr4g090410, Medtr4g093070, Medtr0423s0020, Medtr7g015240, Medtr8g079400, Medtr1g052225, Medtr2g022230, Medtr2g079990, Medtr1g008160, Medtr4g478280, Medtr1g053640, Medtr6g051880, Medtr6g082250, Medtr5g032760, Medtr6g071575, Medtr3g104190, Medtr1g090747, Medtr8g009730,
Medtr3g115040, Medtr4g021490, Medtr0717s0010, Medtr1325s0020, Medtr4g103280, Medtr4g062240, Medtr4g086180, Medtr4g094808, Medtr3g104200, Medtr6g452650, Medtr4g032750, Medtr1g025910, Medtr1g111280, Medtr3g117970, Medtr3g099090, Medtr5g055130, Medtr4g019270, Medtr4g087120, Medtr0280s0010, Medtr1g027810, Medtr3g063160, Medtr7g029255, Medtr2g016350, Medtr3g088925, Medtr5g076320,
Medtr4g087110, Medtr7g451290, Medtr5g085950, Medtr2g032550, Medtr1g055415, Medtr5g023660, Medtr5g035180, Medtr4g033400, Medtr3g065800, Medtr2g012350, Medtr1g016050, Medtr4g132310, Medtr4g037555, Medtr5g063600, Medtr8g078740, Medtr2g083000, Medtr3g086670, Medtr3g025970, Medtr4g118000, Medtr6g033525, Medtr3g030390, Medtr3g094790, Medtr5g009950, Medtr5g020620, Medtr5g053250,
Medtr3g463730, Medtr4g109870, Medtr5g027480, Medtr7g114270, Medtr7g110370, Medtr3g071490, Medtr5g042870, Medtr1g027660, Medtr1g032540, Medtr1g025860, Medtr5g075390, Medtr6g037570, Medtr2g089665, Medtr4g129165, Medtr8g028920, Medtr1g110820, Medtr3g071510, Medtr5g021780, Medtr4g011180, Medtr5g048670, Medtr7g113890, Medtr2g100490, Medtr4g107360, Medtr6g016160, Medtr7g092310,
Medtr3g088470, Medtr7g009990, Medtr4g098780, Medtr4g109880, Medtr2g073240, Medtr1g112600, Medtr4g023370, Medtr1g032100, Medtr6g026810, Medtr5g024370, Medtr2g010600, Medtr2g460960, Medtr1g081330, Medtr5g046650, Medtr7g010555, Medtr2g058900, Medtr5g447010, Medtr3g032590, Medtr4g132970, Medtr1g103290, Medtr8g031470, Medtr0572s0010, Medtr0586s0030, Medtr3g072105, Medtr1g044740,
Medtr3g462330, Medtr3g020420, Medtr3g109880, Medtr4g107400, Medtr2g030680, Medtr5g066325, Medtr4g066270, Medtr6g046587, Medtr5g018400, Medtr4g012720, Medtr4g024620, Medtr8g088240, Medtr5g069630, Medtr4g088620, Medtr7g067050, Medtr5g024990, Medtr0616s0030, Medtr2g012320, Medtr8g467810, Medtr3g106230, Medtr1g080800, Medtr3g056715, Medtr8g015550, Medtr3g102400, Medtr1g103600,
Medtr4g065063, Medtr8g009170, Medtr4g078820, Medtr0116s0030, Medtr2g461370, Medtr3g105320, Medtr2g046620, Medtr3g449240, Medtr1g058960, Medtr7g019260, Medtr4g024260, Medtr3g093900, Medtr6g079890, Medtr1g053965, Medtr5g016910, Medtr7g037130, Medtr7g025520, Medtr5g087440, Medtr8g028060, Medtr1g041635, Medtr0392s0020, Medtr5g021070, Medtr4g030120, Medtr4g107860, Medtr4g116060,
Medtr7g109720, Medtr1g492940, Medtr7g101395, Medtr8g077080, Medtr8g447120, Medtr2g022860, Medtr4g088835, Medtr2g037460, Medtr4g017240, Medtr5g084750, Medtr8g466040, Medtr3g070290, Medtr0027s0090, Medtr5g094280, Medtr1g028210, Medtr0330s0030, Medtr8g105565, Medtr3g087540, Medtr0144s0060, Medtr2g046540, Medtr1g054740, Medtr7g083135, Medtr5g044540, Medtr1g047840, Medtr3g045730,
Medtr4g133090, Medtr7g087530, Medtr4g068560, Medtr0243s0030, Medtr4g050050, Medtr4g131780, Medtr5g017020, Medtr7g034210, Medtr6g086820, Medtr1g046680, Medtr1g069195, Medtr4g083780, Medtr6g064980, Medtr2g104010, Medtr0002s0990, Medtr4g046013, Medtr0968s0030, Medtr8g020280, Medtr1033s0010, Medtr4g134510, Medtr8g058630, Medtr2g022880, Medtr3g063170, Medtr8g008930, Medtr8g092230,
Medtr7g077040, Medtr8g032290, Medtr4g051370, Medtr4g022930, Medtr7g072605, Medtr1g067620, Medtr3g462630, Medtr2g076020, Medtr5g005710, Medtr1g043730, Medtr1029s0010, Medtr6g082510, Medtr8g018880, Medtr7g018320, Medtr6g016355, Medtr8g010080, Medtr0379s0030, Medtr1g017910, Medtr8g101870, Medtr8g011625, Medtr5g011800, Medtr8g076580, Medtr3g022980, Medtr8g091660, Medtr5g018900,
Medtr4g037715, Medtr5g085030, Medtr3g011390, Medtr5g082190, Medtr3g058600, Medtr3g029890, Medtr2g080970, Medtr2g056170, Medtr5g026540, Medtr7g033725, Medtr4g120420, Medtr2g033390, Medtr1g100603, Medtr4g031650, Medtr8g099070, Medtr3g055440, Medtr3g106215, Medtr4g027930, Medtr8g099000, Medtr3g048220, Medtr4g029760, Medtr8g008690, Medtr3g104750, Medtr1g099500, Medtr8g020470,
Medtr0002s0680, Medtr3g108630, Medtr3g023560, Medtr1g036270, Medtr2g025140, Medtr7g020880, Medtr7g446320, Medtr4g010615, Medtr6g463380, Medtr5g055120, Medtr8g066975, Medtr4g099210, Medtr7g056433, Medtr4g070245, Medtr1g111550, Medtr3g105640, Medtr7g081665, Medtr2g047848, Medtr7g033015, Medtr3g087220, Medtr7g102610, Medtr4g007910, Medtr7g089905, Medtr4g065133, Medtr8g080140,
Medtr5g005970, Medtr2g435780, Medtr6g022070, Medtr3g451510, Medtr6g088320, Medtr2g016760, Medtr3g027170, Medtr1g094075, Medtr0372s0030, Medtr5g028340, Medtr7g056173, Medtr4g059455, Medtr8g070010, Medtr8g014390, Medtr8g012500, Medtr1g044145, Medtr8g468500, Medtr2g033520, Medtr5g020480, Medtr2g075340, Medtr7g006100, Medtr1g100980, Medtr2g019840, Medtr4g095055, Medtr7g018290,
Medtr2g438180, Medtr1g040475, Medtr1452s0010, Medtr2g008140, Medtr4g072610, Medtr0007s0160, Medtr1g082600, Medtr1g111570, Medtr7g111450, Medtr7g082460, Medtr4g132740, Medtr6g072080, Medtr4g059800, Medtr8g096960, Medtr8g089380, Medtr2g449980, Medtr1g097270, Medtr8g017800, Medtr1840s0010, Medtr8g070820, Medtr2g026547, Medtr7g117715, Medtr3g069690, Medtr5g077315, Medtr7g013200,
Medtr1g081550, Medtr3g117550, Medtr7g080230, Medtr2g090760, Medtr6g015670, Medtr3g108980, Medtr8g027080, Medtr2g030740, Medtr2g098510, Medtr2g099350, Medtr5g013080, Medtr5g054310, Medtr3g085890, Medtr2g081805, Medtr2g040375, Medtr3g056640, Medtr8g062030, Medtr6g081380, Medtr6g407080, Medtr8g468030, Medtr4g022940, Medtr6g009080, Medtr3g044760, Medtr1g107265, Medtr7g084720,
Medtr6g090130, Medtr2g040085, Medtr2g023320, Medtr5g037850, Medtr3g060948, Medtr1g103250, Medtr6g076200, Medtr7g069200, Medtr4g025380, Medtr3g024480, Medtr8g031590, Medtr6g027670, Medtr4g032470, Medtr3g030280, Medtr0180s0080, Medtr2g099840, Medtr3g100550, Medtr3g075090, Medtr1g020980
